# Glycine, serine and threonine metabolism - Frigoriglobus tundricola
KEGG pathway ftj00260
Organism: Frigoriglobus tundricola (Prokaryotes > Bacteria > Planctomycetota > Frigoriglobus)
Derived from the reference map by orthology, which does not show that the pathway is active here.
Class: Metabolism > Amino acid metabolism

Serine is derived from 3-phospho-D-glycerate, an intermediate of glycolysis, and glycine is derived from serine. Threonine is an essential amino acid, which animals cannot synthesize. In bacteria and plants, threonine is derived from aspartate.

## Glycine cleavage system (module M00621, complete in this genome)
1) Glycine + Lipoylprotein <=> [Protein]-S8-aminomethyldihydrolipoyllysine + CO2 (R03425, EC 1.4.4.2). Catalysed by glycine cleavage system P protein (glycine dehydrogenase) subunit 1: FTUN_3987; glycine cleavage system P protein (glycine dehydrogenase) subunit 2: FTUN_3984.
2) [Protein]-S8-aminomethyldihydrolipoyllysine + Tetrahydrofolate <=> Dihydrolipoylprotein + 5,10-Methylenetetrahydrofolate + Ammonia (R04125, EC 2.1.2.10). Catalysed by glycine cleavage system T protein (aminomethyltransferase): FTUN_3990.
3) Dihydrolipoylprotein => Lipoylprotein. Dihydrolipoylprotein + NAD+ <=> Lipoylprotein + NADH + H+ (R03815, EC 1.8.1.4). Catalysed by dihydrolipoyl dehydrogenase: FTUN_3766, FTUN_2029.
4) From the substrate of step 2: Glycine + Tetrahydrofolate => Ammonia + 5,10-Methylenetetrahydrofolate. Glycine + Tetrahydrofolate + NAD+ <=> 5,10-Methylenetetrahydrofolate + Ammonia + CO2 + NADH + H+ (R01221, EC 1.4.1.27). Catalysed by glycine cleavage system P protein (glycine dehydrogenase) subunit 1: FTUN_3987; glycine cleavage system P protein (glycine dehydrogenase) subunit 2: FTUN_3984; dihydrolipoyl dehydrogenase: FTUN_3766, FTUN_2029; glycine cleavage system T protein (aminomethyltransferase): FTUN_3990; glycine cleavage system H protein: FTUN_3989, FTUN_6572.

## Cysteine biosynthesis, homocysteine + serine => cysteine (module M00338, complete in this genome)
1) L-Serine + L-Homocysteine => L-Cystathionine. L-Serine + L-Homocysteine <=> L-Cystathionine + H2O (R01290, EC 4.2.1.22). Catalysed by cystathionine beta-synthase: FTUN_6565, FTUN_8034.
2) L-Cystathionine <=> L-Cysteine. L-Cystathionine + H2O <=> L-Cysteine + Ammonia + 2-Oxobutanoate (R01001, EC 4.4.1.1). Catalysed by cystathionine gamma-lyase: FTUN_8539.

## Threonine biosynthesis, aspartate => homoserine => threonine (module M00018, partly present)
1) L-Aspartate => 4-Phospho-L-aspartate. ATP + L-Aspartate <=> ADP + 4-Phospho-L-aspartate (R00480, EC 2.7.2.4). Catalysed by aspartate kinase: FTUN_2527.
2) 4-Phospho-L-aspartate => L-Aspartate 4-semialdehyde. L-Aspartate 4-semialdehyde + Orthophosphate + NADP+ <=> 4-Phospho-L-aspartate + NADPH + H+ (R02291, EC 1.2.1.11). Catalysed by aspartate-semialdehyde dehydrogenase: FTUN_0907.
3) L-Aspartate 4-semialdehyde <=> L-Homoserine. L-Homoserine + NAD+ <=> L-Aspartate 4-semialdehyde + NADH + H+ (R01773, EC 1.1.1.3). Catalysed by homoserine dehydrogenase: FTUN_3293. Alternatively: L-Homoserine + NADP+ <=> L-Aspartate 4-semialdehyde + NADPH + H+ (R01775, EC 1.1.1.3). Catalysed by homoserine dehydrogenase: FTUN_3293.
4) L-Homoserine => O-Phospho-L-homoserine. Reaction R01771. No gene is listed for this step.
5) O-Phospho-L-homoserine => L-Threonine. O-Phospho-L-homoserine + H2O <=> L-Threonine + Orthophosphate (R01466, EC 4.2.3.1). Catalysed by threonine synthase: FTUN_4270, FTUN_5739, FTUN_7720.

## Further reactions
* Sarcosine => Glycine. Sarcosine + H2O + Oxygen <=> Glycine + Formaldehyde + Hydrogen peroxide (R00610, EC 1.5.3.1). Catalysed by sarcosine oxidase: FTUN_2662.
* Glycine <=> L-Serine. 5,10-Methylenetetrahydrofolate + Glycine + H2O <=> Tetrahydrofolate + L-Serine (R00945, EC 2.1.2.1). Catalysed by glycine hydroxymethyltransferase: FTUN_7420.
* 3-Phospho-D-glycerate <=> 3-Phosphonooxypyruvate. 3-Phospho-D-glycerate + NAD+ <=> 3-Phosphonooxypyruvate + NADH + H+ (R01513, EC 1.1.1.95). Catalysed by D-3-phosphoglycerate dehydrogenase / 2-oxoglutarate reductase: FTUN_7138, FTUN_0516.
* L-Threonine <=> Glycine. L-Threonine <=> Glycine + Acetaldehyde (R00751, EC 4.1.2.48). Catalysed by threonine aldolase: FTUN_2786.
* Glycine <=> L-2-Amino-3-oxobutanoic acid. Acetyl-CoA + Glycine <=> CoA + L-2-Amino-3-oxobutanoic acid (R00371, EC 2.3.1.29). Catalysed by glycine C-acetyltransferase: FTUN_7108.
* Aminoacetone => Methylglyoxal. Aminoacetone + H2O + Oxygen <=> Methylglyoxal + Ammonia + Hydrogen peroxide (R02529, EC 1.4.3.21). Catalysed by primary-amine oxidase: FTUN_1121.
* Glycine <=> Glyoxylate. Glycine + 2-Oxoglutarate <=> Glyoxylate + L-Glutamate (R00372, EC 2.6.1.44). Catalysed by alanine-glyoxylate transaminase / serine-glyoxylate transaminase / serine-pyruvate transaminase: FTUN_6939.
* Glycine <=> L-Allothreonine. L-Allothreonine <=> Glycine + Acetaldehyde (R06171, EC 4.1.2.48). Catalysed by threonine aldolase: FTUN_2786.
* L-Serine <=> Hydroxypyruvate. L-Serine + Pyruvate <=> Hydroxypyruvate + L-Alanine (R00585, EC 2.6.1.51). Catalysed by alanine-glyoxylate transaminase / serine-glyoxylate transaminase / serine-pyruvate transaminase: FTUN_6939.
* L-Serine <=> Glycine. L-Serine + Glyoxylate <=> Hydroxypyruvate + Glycine (R00588, EC 2.6.1.45). Catalysed by alanine-glyoxylate transaminase / serine-glyoxylate transaminase / serine-pyruvate transaminase: FTUN_6939.
* L-Serine => L-Cysteine. L-Serine + Hydrogen sulfide <=> L-Cysteine + H2O (R00891, EC 4.2.1.22). Catalysed by cystathionine beta-synthase: FTUN_6565, FTUN_8034.
* L-Serine => L-Tryptophan. L-Serine + Indoleglycerol phosphate <=> L-Tryptophan + D-Glyceraldehyde 3-phosphate + H2O (R02722, EC 4.2.1.20). Catalysed by tryptophan synthase alpha chain: FTUN_5565; tryptophan synthase beta chain: FTUN_5146.
* D-Glycerate => 2-Phospho-D-glycerate. D-Glycerate + ATP <=> 2-Phospho-D-glycerate + ADP (R08572, EC 2.7.1.165). Catalysed by glycerate 2-kinase: FTUN_7000.
* 2-Phospho-D-glycerate <=> 3-Phospho-D-glycerate (R01518, EC 5.4.2.11, 5.4.2.12). Catalysed by 2,3-bisphosphoglycerate-dependent phosphoglycerate mutase: FTUN_8339; 2,3-bisphosphoglycerate-independent phosphoglycerate mutase: FTUN_3030, FTUN_5025.

## Modules complete in this genome
* Cysteine biosynthesis, homocysteine + serine => cysteine (M00338)
* Glycine cleavage system (M00621)
